Riboflavin/FAD biosynthesis in Tenuifilum thalassicum 38H-str

Genome GCF_013265555.1 (Bacteroidota); 7 of 12 orthologous groups present.

- ribA, GTP cyclohydrolase II (COG0807; EC 3.5.4.25): FHG85_RS09930 (WP_173075425.1, 411 aa)
- RibD1, Diaminohydroxyphosphoribosylaminopyrimidine deaminase (COG0117; EC 3.5.4.26): FHG85_RS08750 (WP_220429192.1, 362 aa)
- RibD2, 5-amino-6-(5-phosphoribosylamino)uracil reductase (COG1985; EC 1.1.1.193): FHG85_RS08750 (WP_220429192.1, 362 aa)
- RibB, 3,4-dihydroxy-2-butanone 4-phosphate synthase (COG0108; EC 4.1.99.12): FHG85_RS09930 (WP_173075425.1, 411 aa)
- RibE, 6,7-dimethyl-8-ribityllumazine synthase (COG0054; EC 2.5.1.78): FHG85_RS05890 (WP_173073932.1, 167 aa)
- RibC, Riboflavin synthase (COG0307; EC 2.5.1.9): FHG85_RS01255 (WP_173072466.1, 207 aa)
- RibF1, FAD synthase (COG0196; EC 2.7.7.2): FHG85_RS03035 (WP_173072884.1, 329 aa), FHG85_RS08310 (WP_173074845.1, 314 aa)
Not found in this genome: gch3 (COG2429), ArfB (COG1402), RibCA (COG1731), RifK (COG1339), RibL (COG0615)
